Gut microbiome atlas model msp_1000: Chloroalkane and chloroalkene degradation
Organism: unclassified Barnesiellaceae (metagenomic species pangenome msp_1000)
3 reactions.
The model file names no subsystems; reactions are grouped by the subsystem or pathway that their identifiers have in BiGG, VMH, KEGG or MetaCyc, so a group may be only a fragment of its pathway.

1. rxn03552, EC 1.2.1.3
   H2O + 3-Chloroallyl aldehyde → 3 H+ + trans-3-Chloroacrylic acid  (cytosol)

2. Chloroacetaldehyde:NAD+ oxidoreductase (rxn03598), EC 1.2.1.3
   H2O + NAD + 2-Chloroethanal → NADH + 2 H+ + Chloroacetic acid  (cytosol)

3. rxn06890, EC 1.2.1.3
   H2O + cis-3-Chloroallyl aldehyde → 3 H+ + cis-3-Chloroacrylic acid  (cytosol)